# Redox homeostasis > thiol-based redox regulation > thioredoxin activities

Organism: Allium sativum
Source: MapMan bin assignment (PLAZA 5.0)

Redox homeostasis > thiol-based redox regulation > thioredoxin activities > F-type thioredoxin (1):
Asa3G03380

Redox homeostasis > thiol-based redox regulation > thioredoxin activities > plastidial thioredoxin (CDSP32) (1):
- Asa0G04833

Redox homeostasis > thiol-based redox regulation > thioredoxin activities > H-type thioredoxin (10):
- Asa0G01413
- Asa2G06005
- Asa2G07125
- Asa6G02087
- Asa7G02825
- Asa7G02826
- Asa7G02829
- Asa7G05733
- Asa7G06450
- Asa8G01508

Redox homeostasis > thiol-based redox regulation > thioredoxin activities > O-type thioredoxin (1):
- Asa4G00789

Redox homeostasis > thiol-based redox regulation > thioredoxin activities > atypical thioredoxin (ACHT) (2):
- Asa3G02455
- Asa5G02567

Redox homeostasis > thiol-based redox regulation > thioredoxin activities > Y-type thioredoxin (1):
- Asa0G05219

Redox homeostasis > thiol-based redox regulation > thioredoxin activities > Z-type thioredoxin (1):
- Asa6G06112

Redox homeostasis > thiol-based redox regulation > thioredoxin activities > nucleoredoxin (2):
- Asa2G00511
- Asa5G00237

Redox homeostasis > thiol-based redox regulation > thioredoxin activities > plastidial thioredoxin (WCRKC) (2):
Asa4G00539 Asa7G07268

Identifier: 10.4.3
Parent bin: Redox homeostasis > thiol-based redox regulation
Child terms with annotated genes: Redox homeostasis > thiol-based redox regulation > thioredoxin activities > F-type thioredoxin (1); Redox homeostasis > thiol-based redox regulation > thioredoxin activities > plastidial thioredoxin (CDSP32) (1); Redox homeostasis > thiol-based redox regulation > thioredoxin activities > H-type thioredoxin (10); Redox homeostasis > thiol-based redox regulation > thioredoxin activities > O-type thioredoxin (1); Redox homeostasis > thiol-based redox regulation > thioredoxin activities > atypical thioredoxin (ACHT) (2); Redox homeostasis > thiol-based redox regulation > thioredoxin activities > Y-type thioredoxin (1); Redox homeostasis > thiol-based redox regulation > thioredoxin activities > Z-type thioredoxin (1); Redox homeostasis > thiol-based redox regulation > thioredoxin activities > nucleoredoxin (2); Redox homeostasis > thiol-based redox regulation > thioredoxin activities > plastidial thioredoxin (WCRKC) (2)
